Starch and sucrose metabolism in Streptomyces collinus Tu 365
Subsystem of EMBL GEMs Streptomyces collinus Tu 365, a genome-scale metabolic model of Streptomyces collinus Tu 365. It holds 5 reactions and 6 genes.
The model file names no subsystems; reactions are grouped by the subsystem or pathway that their identifiers have in BiGG, VMH, KEGG or MetaCyc, so a group may be only a fragment of its pathway.

reaction | equation | compartment | EC | gene rule | PMID
Beta-glucosidase | H2O + Cellobiose → 2 D-Glucose | cytosol | 3.2.1.74 | WP_020941705.1 or WP_078614690.1 | -
Beta-glucoside kinase | ATP + H2O + Cellobiose → ADP + D-Glucose 6-phosphate + D-Glucose + H+ | cytosol | - | WP_020937830.1 | -
Beta-fructofuranosidase | H2O + Alpha,alpha'-Trehalose 6-phosphate → D-Fructose + D-Glucose 6-phosphate | cytosol | - | WP_020943305.1 | -
Alpha glucosidase | H2O + Maltose → 2 D-Glucose | cytosol | 3.2.1.20 | WP_020939633.1 | -
Maltose phosphorylase | Maltose + Phosphate → D-Glucose + Beta D Glucose 1 phosphate | cytosol | 2.4.1.8 | WP_020937688.1 | -

Genes: WP_020941705.1, WP_078614690.1, WP_020937830.1, WP_020943305.1, WP_020939633.1, WP_020937688.1